Oxidative phosphorylation in Phormidium tenue NIES-30

Class: Energy metabolism. Proteins placed by automatic annotation (unreviewed entries).

Member: cytochrome-c oxidase (EC 7.1.1.9). Genes: NIES30_18310 (A0A1U7J1G5), NIES30_15200 (A0A1U7J3D5)
  4 Fe(II)-[cytochrome c] + O2 + 8 H(+)(in) = 4 Fe(III)-[cytochrome c] + 2 H2O + 4 H(+)(out) [RHEA:11436]
